Organism: Musa balbisiana. Proteins placed by automatic annotation (unreviewed entries).

Other members. Genes: C4D60_Mb03t17030 (A0A4S8JAG4), C4D60_Mb01t31210 (A0A4S8JS18), C4D60_Mb05t20970 (A0A4S8JXQ5), C4D60_Mb08t27740 (A0A4S8K6Z2), C4D60_Mb04t01030 (A0A4S8K8T3), C4D60_Mb06t25960 (A0A4V4H461)

Pathway: L-cysteine biosynthesis (amino-acid biosynthesis) in Musa balbisiana.
